# metolazone pharmacodynamics pathway

Organism: Rattus rattus
Source: Rat Genome Database Pathway Ontology annotations
Evidence codes: ISO sequence orthology

The pathway of metolazone-target interaction and of the biochemical or physiological responses to drug. The drug blocks the sodium-chloride symporter and is used in the treatment of hypertension and congestive heart failure. Genetic variations can cause differences in the response of the organism to the drug.

Genes annotated directly: ISO from SMPDB (30):
Aqp1, Aqp2, Aqp3, Atp1a1, Atp1a3, Atp1b1, Atp1b2, Atp1b3, Atp1b4, Fxyd2, Nr3c2, Scnn1a, Scnn1b, Scnn1g, Slc12a1, Slc12a3, Slc12a6, Slc14a2, Slc1a1, Slc22a2, Slc22a6, Slc38a4, Slc3a1, Slc3a2, Slc6a20,
Slc7a5, Slc7a6, Slc7a7, Slc7a8, Slc7a9

Identifier: PW:0001927
Parent terms: is a metolazone drug pathway
